# Cellular respiration > oxidative phosphorylation > NADH dehydrogenase complex > non-core modules > beta subcomplex > component NDUFB8

Organism: Micromonas commoda
Source: MapMan bin assignment (PLAZA 5.0)

Genes assigned to this bin (1):
- MCO13G524

Identifier: 2.4.1.4.2.6
Parent bin: Cellular respiration > oxidative phosphorylation > NADH dehydrogenase complex > non-core modules > beta subcomplex
